Pathway: Polycomb repressive complex - Cercospora beticola
KEGG pathway cbet03083
Organism: Cercospora beticola (Eukaryotes > Fungi > Ascomycetes > Dothideomycetes)
Projected from a reference pathway through KEGG orthologs, so not all of it need apply to this organism.
Class: Genetic Information Processing > Chromosome

Genes:
CB0940_04128: Polycomb group protein FIE2 [K11462]
CB0940_09195: Histone acetyltransferase type B subunit 2 [K10752]
CB0940_10290: Ubiquitin-conjugating enzyme E2-16 kDa [K06689; EC 2.3.2.23]
CB0940_10168: JmjC domain-containing histone demethylation protein 1 [K10276; EC 1.14.11.27]
CB0940_09060: E3 ubiquitin ligase complex SCF subunit sconC [K03094]
CB0940_09533: Ubiquitin carboxyl-terminal hydrolase 21 [K11838; EC 3.4.19.12]
CB0940_00041: Casein kinase II subunit beta-1 [K03115]
CB0940_00758: Casein kinase II subunit beta-2 [K03115]
CB0940_01693: putative WD repeat-containing protein [K11805]
CB0940_02072: Pre-rRNA-processing protein ipi1 [K14827]
CB0940_10624: WD repeat-containing protein 5 [K14963]
CB0940_07481: Histone deacetylase RPD3 [K06067; EC 3.5.1.98]
CB0940_12233: Histone deacetylase 1 [K06067; EC 3.5.1.98]
